# Chromatin organisation > nucleosome remodeling > ISWI chromatin remodeling complexes

Organism: Gossypium hirsutum
Source: MapMan bin assignment (PLAZA 5.0)

Chromatin organisation > nucleosome remodeling > ISWI chromatin remodeling complexes > shared ATPase component (CHR11/CHR17) (6):
Gohir.A10G161000, Gohir.D10G167400, Gohir.A09G240700, Gohir.D09G241400, Gohir.D02G052600, Gohir.A02G047300

Chromatin organisation > nucleosome remodeling > ISWI chromatin remodeling complexes > ISWI-CDM complex (9):
Gohir.D07G126500 Gohir.D01G002200 Gohir.D07G126400 Gohir.A07G122400 Gohir.A09G092100 Gohir.A01G002500 Gohir.D09G091966 Gohir.A07G122300 Gohir.D09G092032

Chromatin organisation > nucleosome remodeling > ISWI chromatin remodeling complexes > ISWI-CRA complex (16):
Gohir.A05G036600, Gohir.A06G084100, Gohir.A06G211600, Gohir.A06G211700, Gohir.A07G017500, Gohir.A07G199000, Gohir.A08G195500, Gohir.A12G139300, Gohir.D05G038100, Gohir.D06G082300, Gohir.D06G209500, Gohir.D06G209600, Gohir.D07G017300, Gohir.D07G205500, Gohir.D08G212800, Gohir.D12G143800

Chromatin organisation > nucleosome remodeling > ISWI chromatin remodeling complexes > ISWI-CDD complex (11):
Gohir.D05G051200, Gohir.A05G376400, Gohir.D12G265900, Gohir.D04G039600, Gohir.D07G075800, Gohir.D12G265833, Gohir.A05G049300, Gohir.A12G265700, Gohir.D12G177500, Gohir.A12G174800, Gohir.A07G071300

Identifier: 12.4.2
Parent bin: Chromatin organisation > nucleosome remodeling
Child terms with annotated genes: Chromatin organisation > nucleosome remodeling > ISWI chromatin remodeling complexes > shared ATPase component (CHR11/CHR17) (6); Chromatin organisation > nucleosome remodeling > ISWI chromatin remodeling complexes > ISWI-CDM complex (9); Chromatin organisation > nucleosome remodeling > ISWI chromatin remodeling complexes > ISWI-CRA complex (16); Chromatin organisation > nucleosome remodeling > ISWI chromatin remodeling complexes > ISWI-CDD complex (11)
